Pathway: Arginine biosynthesis - Streptomyces griseorubiginosus
KEGG pathway sge00220
Organism: Streptomyces griseorubiginosus (Prokaryotes > Bacteria > Actinomycetota > Streptomyces)
The steps and any description are KEGG's general ones. This genome's genes are matched to them by orthology.
Class: Metabolism > Amino acid metabolism

[Ornithine biosynthesis, glutamate => ornithine (module M00028, complete in this genome)]
1. L-Glutamate => N-Acetyl-L-glutamate. Acetyl-CoA + L-Glutamate <=> CoA + N-Acetyl-L-glutamate (R00259, EC 2.3.1.1). Catalysed by amino-acid N-acetyltransferase: argA_2 (DWG14_03755); glutamate N-acetyltransferase / amino-acid N-acetyltransferase: argJ (DWG14_06902); N-acetylglutamate synthase: mshD_5 (DWG14_03018).
2. N-Acetyl-L-glutamate => N-Acetyl-L-glutamate 5-phosphate. ATP + N-Acetyl-L-glutamate <=> ADP + N-Acetyl-L-glutamate 5-phosphate (R02649, EC 2.7.2.8). Catalysed by acetylglutamate kinase: argB (DWG14_06903).
3. N-Acetyl-L-glutamate 5-phosphate => N-Acetyl-L-glutamate 5-semialdehyde. N-Acetyl-L-glutamate 5-semialdehyde + Orthophosphate + NADP+ <=> N-Acetyl-L-glutamate 5-phosphate + NADPH + H+ (R03443, EC 1.2.1.38). Catalysed by N-acetyl-gamma-glutamyl-phosphate reductase: argC (DWG14_06901).
4. N-Acetyl-L-glutamate 5-semialdehyde => N-Acetylornithine. N-Acetylornithine + 2-Oxoglutarate <=> N-Acetyl-L-glutamate 5-semialdehyde + L-Glutamate (R02283, EC 2.6.1.11). Catalysed by acetylornithine/N-succinyldiaminopimelate aminotransferase: argD (DWG14_06904).
5. N-Acetylornithine => L-Ornithine. N-Acetylornithine + H2O <=> Acetate + L-Ornithine (R00669, EC 3.5.1.16). Catalysed by acetylornithine deacetylase: ylmB_2 (DWG14_08340). Alternatively: N-Acetylornithine + L-Glutamate <=> L-Ornithine + N-Acetyl-L-glutamate (R02282, EC 2.3.1.35). Catalysed by glutamate N-acetyltransferase / amino-acid N-acetyltransferase: argJ.

[Ornithine-ammonia cycle (module M00978, complete in this genome)]
1. Ammonia => L-Glutamine. ATP + L-Glutamate + Ammonia <=> ADP + Orthophosphate + L-Glutamine (R00253, EC 6.3.1.2). Catalysed by glutamine synthetase: glnA_1 (DWG14_00349), glnA_2 (DWG14_01362), glnA_3 (DWG14_06077), glnII (DWG14_06109), glnA_4 (DWG14_06127), ipuC (DWG14_06870).
2. L-Glutamine => Carbamoyl phosphate. 2 ATP + L-Glutamine + HCO3- + H2O <=> 2 ADP + Orthophosphate + L-Glutamate + Carbamoyl phosphate (R00575, EC 6.3.5.5). Catalysed by carbamoyl-phosphate synthase large subunit: carB_2 (DWG14_07015); carbamoyl-phosphate synthase small subunit: carA_1 (DWG14_07014).
3. Carbamoyl phosphate => L-Citrulline. Carbamoyl phosphate + L-Ornithine <=> Orthophosphate + L-Citrulline (R01398, EC 2.1.3.3). Catalysed by ornithine carbamoyltransferase: argF (DWG14_02135).
4. L-Citrulline => N-(L-Arginino)succinate. ATP + L-Citrulline + L-Aspartate <=> AMP + Diphosphate + N-(L-Arginino)succinate (R01954, EC 6.3.4.5). Catalysed by argininosuccinate synthase: argG (DWG14_02270).
5. N-(L-Arginino)succinate => L-Arginine. N-(L-Arginino)succinate <=> Fumarate + L-Arginine (R01086, EC 4.3.2.1). Catalysed by argininosuccinate lyase: argH (DWG14_06915).
6. L-Arginine => CO2 + Ammonia. L-Arginine + 2 H2O <=> L-Ornithine + CO2 + 2 Ammonia (R13308, EC 3.5.3.27). Catalysed by arginine dihydrolase: DWG14_07270.

[Further reactions]
N-Acetyl-L-citrulline => L-Citrulline. N-Acetyl-L-citrulline + H2O <=> Acetate + L-Citrulline (R09107, EC 3.5.1.16). Catalysed by acetylornithine deacetylase: ylmB_2.
L-Arginine => L-Ornithine + Urea. L-Arginine + H2O <=> L-Ornithine + Urea (R00551, EC 3.5.3.1). Catalysed by arginase: arg (DWG14_01718).
L-Glutamate <=> Ammonia. L-Glutamate + NAD+ + H2O <=> 2-Oxoglutarate + Ammonia + NADH + H+ (R00243, EC 1.4.1.2, 1.4.1.3). Catalysed by glutamate dehydrogenase (NAD(P)+): gdhA (DWG14_01387); glutamate dehydrogenase: gdhB_2 (DWG14_05107).
Ammonia <=> Carbamoyl phosphate. ATP + Ammonia + HCO3- <=> ADP + Carbamoyl phosphate + H2O (R00150, EC 2.7.2.2). Catalysed by carbamate kinase: arcC1 (DWG14_00290).
L-Glutamate <=> Ammonia. L-Glutamate + NADP+ + H2O <=> 2-Oxoglutarate + Ammonia + NADPH + H+ (R00248, EC 1.4.1.3). Catalysed by glutamate dehydrogenase (NAD(P)+): gdhA.
L-Arginine <=> L-Citrulline. L-Arginine + H2O <=> L-Citrulline + Ammonia (R00552, EC 3.5.3.6). Catalysed by arginine deiminase: arcA (DWG14_02136).
L-Glutamine => Ammonia. L-Glutamine + H2O <=> L-Glutamate + Ammonia (R00256, EC 3.5.1.2, 6.3.5.5). Catalysed by glutaminase: glsA (DWG14_07749); carbamoyl-phosphate synthase large subunit: carB_2; carbamoyl-phosphate synthase small subunit: carA_1; phosphoribosylformylglycinamidine synthase subunit PurQ / glutaminase: purQ (DWG14_04457).
Urea <=> Urea-1-carboxylate. ATP + Urea + HCO3- <=> ADP + Orthophosphate + Urea-1-carboxylate (R00774, EC 6.3.4.6). Catalysed by urea/guanidine carboxylase: accA1_3 (DWG14_06847).
Urea-1-carboxylate => CO2. Urea-1-carboxylate + H2O <=> 2 CO2 + 2 Ammonia (R00005, EC 3.5.1.54). Catalysed by allophanate hydrolase: atzF (DWG14_06846).
Urea => Ammonia + HCO3-. Urea + 2 H2O <=> HCO3- + 2 Ammonia (R13420, EC 3.5.1.5). Catalysed by urease subunit alpha: ureC_1 (DWG14_02541), ureC_2 (DWG14_07260); urease subunit beta: ureB (DWG14_07259); urease subunit gamma: ureA_2 (DWG14_07258); urease subunit gamma/beta: ureA_1 (DWG14_02542).
2-Oxoglutarate => L-Glutamate. L-Alanine + 2-Oxoglutarate <=> Pyruvate + L-Glutamate (R00258, EC 2.6.1.2). Catalysed by alanine-synthesizing transaminase: alaA_1 (DWG14_01821), alaA_2 (DWG14_03122).
2-Oxoglutarate => L-Glutamate. L-Aspartate + 2-Oxoglutarate <=> Oxaloacetate + L-Glutamate (R00355, EC 2.6.1.1). Catalysed by aspartate aminotransferase: DWG14_03482.

[Compounds on the reference map, across all species]
CO2; Ammonia; L-Glutamate; 2-Oxoglutarate; L-Aspartate; L-Arginine; L-Glutamine; L-Ornithine; Urea; Fumarate; Carbamoyl phosphate; L-Citrulline; N-Acetylornithine; N-Acetyl-L-glutamate; Urea-1-carboxylate; N-Acetyl-L-glutamate 5-semialdehyde; N-(L-Arginino)succinate; N-Acetyl-L-glutamate 5-phosphate; N-Acetyl-L-citrulline; LysW-L-glutamate; LysW-L-glutamyl 5-phosphate; LysW-L-glutamate 5-semialdehyde; LysW-L-ornithine

[Modules complete in this genome]
Ornithine biosynthesis, glutamate => ornithine (M00028)
Arginine biosynthesis, ornithine => arginine (M00844)
Ornithine-ammonia cycle (M00978)

[Related pathways]
Citrate cycle (TCA cycle); Pyrimidine metabolism; Alanine, aspartate and glutamate metabolism; Arginine and proline metabolism; D-Amino acid metabolism; Nitrogen metabolism
